Organism: Phytohabitans flavus NBRC 107702, genome GCF_011764545.1 (Actinomycetota); 7 of 12 orthologous groups of one pathway present.

- MenH, 2-succinyl-6-hydroxy-2,4-cyclohexadiene-1-carboxylate synthase (COG0596; EC 4.2.99.20): Pflav_RS00335 (WP_173032767.1, 300 aa), Pflav_RS01135 (WP_173033010.1, 219 aa), Pflav_RS03090 (WP_173033599.1, 241 aa), Pflav_RS04345 (WP_173033925.1, 289 aa), Pflav_RS05065 (WP_173034111.1, 529 aa), Pflav_RS05280 (WP_173034187.1, 242 aa), Pflav_RS05285 (WP_173034189.1, 263 aa), Pflav_RS05695 (WP_173034313.1, 261 aa), Pflav_RS07460 (WP_173034788.1, 714 aa), Pflav_RS07590 (WP_173034831.1, 258 aa), Pflav_RS08855 (WP_232071123.1, 278 aa), Pflav_RS09835 (WP_232072652.1, 255 aa), Pflav_RS10815 (WP_173035869.1, 252 aa), Pflav_RS10970 (WP_173035919.1, 277 aa), Pflav_RS11680 (WP_173036143.1, 355 aa), Pflav_RS11695 (WP_173042373.1, 314 aa), Pflav_RS11905 (WP_173036202.1, 288 aa), Pflav_RS12290 (WP_197938378.1, 233 aa), Pflav_RS12810 (WP_173036371.1, 288 aa), Pflav_RS12815 (WP_173036372.1, 254 aa), Pflav_RS13515 (WP_173036485.1, 349 aa), Pflav_RS13520 (WP_173036486.1, 286 aa), Pflav_RS13620 (WP_173036501.1, 272 aa), Pflav_RS13625 (WP_173036502.1, 275 aa), Pflav_RS13635 (WP_232071358.1, 262 aa), Pflav_RS13780 (WP_232071376.1, 254 aa), Pflav_RS14085 (WP_173036572.1, 264 aa), Pflav_RS14135 (WP_173036581.1, 300 aa), Pflav_RS14230 (WP_173036596.1, 286 aa), Pflav_RS14405 (WP_173036627.1, 278 aa), Pflav_RS14670 (WP_173036672.1, 271 aa), Pflav_RS14675 (WP_173036673.1, 252 aa), Pflav_RS14910 (WP_173036706.1, 294 aa), Pflav_RS15245 (WP_173036765.1, 385 aa), Pflav_RS16265 (WP_173036928.1, 230 aa), Pflav_RS18295 (WP_197938622.1, 282 aa), Pflav_RS19190 (WP_173037372.1, 275 aa), Pflav_RS19280 (WP_173037388.1, 292 aa), Pflav_RS19305 (WP_232071634.1, 252 aa), Pflav_RS19895 (WP_173037492.1, 270 aa), Pflav_RS20170 (WP_197938654.1, 230 aa), Pflav_RS20280 (WP_173037552.1, 283 aa), Pflav_RS20945 (WP_173037659.1, 269 aa), Pflav_RS21025 (WP_173037671.1, 289 aa), Pflav_RS21285 (WP_173037715.1, 384 aa), Pflav_RS21630 (WP_232071719.1, 236 aa), Pflav_RS22130 (WP_232072719.1, 252 aa), Pflav_RS22425 (WP_173037948.1, 262 aa), Pflav_RS24020 (WP_232071828.1, 387 aa), Pflav_RS24500 (WP_173038520.1, 397 aa), Pflav_RS25810 (WP_173038909.1, 301 aa), Pflav_RS26015 (WP_173038952.1, 280 aa), Pflav_RS27720 (WP_173039383.1, 281 aa), Pflav_RS31155 (WP_173040355.1, 295 aa), Pflav_RS33020 (WP_173040684.1, 266 aa), Pflav_RS34350 (WP_173040892.1, 263 aa), Pflav_RS34465 (WP_173040908.1, 320 aa), Pflav_RS35355 (WP_173041049.1, 302 aa), Pflav_RS37405 (WP_173041346.1, 276 aa), Pflav_RS38765 (WP_173041553.1, 268 aa), Pflav_RS38780 (WP_173041555.1, 267 aa), Pflav_RS38965 (WP_173041583.1, 265 aa), Pflav_RS39380 (WP_173041638.1, 367 aa), Pflav_RS40860 (WP_173041853.1, 255 aa), Pflav_RS42100 (WP_173042041.1, 518 aa), Pflav_RS45970 (WP_232071702.1, 170 aa)
  5-enolpyruvoyl-6-hydroxy-2-succinyl-cyclohex-3-ene-1-carboxylate = (1R,6R)-6-hydroxy-2-succinyl-cyclohexa-2,4-diene-1-carboxylate + pyruvate
- MenE/FadK, O-succinylbenzoic acid-CoA ligase (COG0318; EC 6.2.1.26): Pflav_RS03485 (WP_173033707.1, 568 aa), Pflav_RS03495 (WP_197937859.1, 447 aa), Pflav_RS03640 (WP_232070962.1, 458 aa), Pflav_RS04725 (WP_173034019.1, 1446 aa), Pflav_RS12270 (WP_173036283.1, 823 aa), Pflav_RS17410 (WP_173037105.1, 449 aa), Pflav_RS26660 (WP_173039145.1, 699 aa), Pflav_RS26885 (WP_269474639.1, 465 aa), Pflav_RS30975 (WP_173040296.1, 530 aa), Pflav_RS45605 (WP_269474623.1, 1917 aa), Pflav_RS47415 (WP_173036674.1, 137 aa), Pflav_RS47420 (WP_173036675.1, 370 aa)
  2-succinylbenzoate + ATP + CoA = 2-succinylbenzoyl-CoA + AMP + diphosphate
- FadM, 1,4-dihydroxy-2-naphthoyl-CoA hydrolase (COG0824; EC 3.1.2.28): Pflav_RS02305 (WP_173033359.1, 145 aa), Pflav_RS08850 (WP_173035257.1, 143 aa), Pflav_RS32380 (WP_173040592.1, 156 aa), Pflav_RS39465 (WP_173041649.1, 133 aa)
  1,4-dihydroxy-2-naphthoyl-CoA + H2O = 1,4-dihydroxy-2-naphthoate + CoA + H(+)
- MqnA, Chorismate dehydratase (COG1427; EC 4.2.1.151): Pflav_RS35165 (WP_173041019.1, 279 aa)
  chorismate = 3-[(1-carboxyvinyl)-oxy]benzoate + H2O
- Add, 6-amino-6-deoxyfutalosine deaminase (COG1816; EC 3.5.4.40): Pflav_RS02755 (WP_173033505.1, 341 aa), Pflav_RS24105 (WP_232071836.1, 323 aa)
  6-amino-6-deoxyfutalosine + H2O + H(+) = futalosine + NH4(+)
- MtnN, Futalosine hydrolase (COG0775; EC 3.2.2.26): Pflav_RS13045 (WP_173036412.1, 726 aa), Pflav_RS13205 (WP_232071335.1, 278 aa), Pflav_RS35620 (WP_173041090.1, 210 aa), Pflav_RS35845 (WP_173041120.1, 453 aa)
  futalosine + H2O = dehypoxanthine futalosine + hypoxanthine
- MqnD, 1,4-dihydroxy-6-naphtoate synthase (COG2107; EC 4.1.-.-): Pflav_RS35610 (WP_173041088.1, 259 aa)
Not found in this genome: MenF (COG1169), MenD (COG1165), MenC (COG1441), MenB (COG0447), MenA (COG1575)

Pathway or system: Menaquinone biosynthesis.
